Organism: Ancylobacter pratisalsi. Proteins placed by automatic annotation (unreviewed entries).

Sub-pathway: formate from formaldehyde (H(4)MPT route)
Step 3 of 5: methenyltetrahydromethanopterin cyclohydrolase (EC 3.5.4.27). Genes: mch (G3A50_16495, A0A6P1YNY9)
  5,10-methenyl-5,6,7,8-tetrahydromethanopterin + H2O = N(5)-formyl-5,6,7,8-tetrahydromethanopterin + H(+) [RHEA:19053]
Step 4 of 5: formylmethanofuran--tetrahydromethanopterin N-formyltransferase (EC 2.3.1.101). Genes: fhcD (G3A50_16530, A0A6P1YQ10)
  N-formylmethanofuran + 5,6,7,8-tetrahydromethanopterin + H(+) = N(5)-formyl-5,6,7,8-tetrahydromethanopterin + methanofuran [RHEA:18061]

Pathway: formaldehyde degradation (one-carbon metabolism) in Ancylobacter pratisalsi.
